# Vesicle trafficking > Golgi-ER retrograde trafficking > vesicle tethering > COG tethering complex > component COG4

Organism: Acer truncatum
Source: MapMan bin assignment (PLAZA 5.0)

Genes assigned to this bin (1):
- Atru.chr5.768

Identifier: 22.2.3.1.4
Parent bin: Vesicle trafficking > Golgi-ER retrograde trafficking > vesicle tethering > COG tethering complex
